Nephrogenesis
Gallus gallus pathway, WikiPathways WP5052
This pathway was inferred from Homo sapiens pathway WP5052.gpml (WP5052_r134598) with a 89.0% conversion rate.
Classified as: kidney disease; Notch signaling pathway; signaling pathway; CAKUT

This pathway describes the gene signaling pathways active in early nephrogenesis in human development. Mutations in essential genes can lead to development of CAKUT (congenital anomalies of the kidney and urinary tract).

Steps of the pathway (the order is not curated; it follows the arrows of the diagram):
1. Nephron progenitor cell (OSR1, FGF20, GREB1L, SIX2, BMP7) stimulates (RSPO1, RSPO3)
2. (RSPO1, RSPO3) stimulates Pretubular aggregate (FGF8, WNT4, LHX1)
3. Pretubular aggregate (FGF8, WNT4, LHX1) stimulates (JAG1, PAX2)
4. (JAG1, PAX2) stimulates NOTCH2 (PMID 17229764)
5. Stromal progenitor (FOXD1, TCF21, MEIS1, ALDH1A2) stimulates RSPO3
6. WNT9B stimulates Pretubular aggregate (FGF8, WNT4, LHX1)
7. WNT4 -| WNT3A (PMID 23520208)

Gene products (19): OSR1, FGF20, GREB1L, SIX2, BMP7, FOXD1, TCF21, MEIS1, ALDH1A2, RSPO1, FGF8, JAG1, PAX2, RSPO3, WNT9B, WNT4, LHX1, WNT3A, NOTCH2

Diagram labels: 1. Induction of pretubular aggregate; From ureteric bud; 2. Primed nephron progenitor; 3. Epithelialized renal vesicle; 4. Comma-shaped stage
References:
- Cheng HT et al. (2007) Notch2, but not Notch1, is required for proximal fate acquisition in the mammalian nephron. Development. PMID 17229764
- Vivante A et al. (2013) Renal hypodysplasia associates with a WNT4 variant that causes aberrant canonical WNT signaling. J Am Soc Nephrol. PMID 23520208